A KEGG organism pathway
Organism: Trichechus manatus latirostris (Florida manatee) (Eukaryotes > Animals > Mammals > other Eutheria)
The steps and any description are KEGG's general ones. This genome's genes are matched to them by orthology.

## Reaction sequence 1
(1) GTP => Formamidopyrimidine nucleoside triphosphate. GTP + H2O <=> Formamidopyrimidine nucleoside triphosphate (R00428, EC 3.5.4.16). Catalysed by GTP cyclohydrolase IA: GCH1 (101357525).
(2) Formamidopyrimidine nucleoside triphosphate => 2,5-Diaminopyrimidine nucleoside triphosphate. Formamidopyrimidine nucleoside triphosphate + H2O <=> 2,5-Diaminopyrimidine nucleoside triphosphate + Formate (R05046, EC 3.5.4.16). Catalysed by GTP cyclohydrolase IA: GCH1.
(3) 2,5-Diaminopyrimidine nucleoside triphosphate <=> 2,5-Diamino-6-(5'-triphosphoryl-3',4'-trihydroxy-2'-oxopentyl)-amino-4-oxopyrimidine (R05048, EC 3.5.4.16). Catalysed by GTP cyclohydrolase IA: GCH1.
(4) 2,5-Diamino-6-(5'-triphosphoryl-3',4'-trihydroxy-2'-oxopentyl)-amino-4-oxopyrimidine => 7,8-Dihydroneopterin 3'-triphosphate. 7,8-Dihydroneopterin 3'-triphosphate + H2O <=> 2,5-Diamino-6-(5'-triphosphoryl-3',4'-trihydroxy-2'-oxopentyl)-amino-4-oxopyrimidine (R04639, EC 3.5.4.16). Catalysed by GTP cyclohydrolase IA: GCH1.
(5) 7,8-Dihydroneopterin 3'-triphosphate => 6-Pyruvoyltetrahydropterin. 7,8-Dihydroneopterin 3'-triphosphate <=> 6-Pyruvoyltetrahydropterin + Triphosphate (R04286, EC 4.2.3.12). Catalysed by 6-pyruvoyltetrahydropterin/6-carboxytetrahydropterin synthase: PTS (101349138).
(6) 6-Pyruvoyltetrahydropterin => Tetrahydrobiopterin. Tetrahydrobiopterin + 2 NADP+ <=> 6-Pyruvoyltetrahydropterin + 2 NADPH + 2 H+ (R08208, EC 1.1.1.153). Catalysed by sepiapterin reductase: SPR (101354299).

## Reaction sequence 2
(1) GTP => (8S)-3',8-Cyclo-7,8-dihydroguanosine 5'-triphosphate. GTP + S-Adenosyl-L-methionine + Reduced acceptor <=> (8S)-3',8-Cyclo-7,8-dihydroguanosine 5'-triphosphate + 5'-Deoxyadenosine + L-Methionine + Acceptor (R09394, EC 4.1.99.22). Catalysed by GTP 3',8-cyclase / cyclic pyranopterin monophosphate synthase: MOCS1 (101346317).
(2) (8S)-3',8-Cyclo-7,8-dihydroguanosine 5'-triphosphate => Precursor Z. (8S)-3',8-Cyclo-7,8-dihydroguanosine 5'-triphosphate + H2O <=> Precursor Z + Diphosphate (R11372, EC 4.6.1.17). Catalysed by GTP 3',8-cyclase / cyclic pyranopterin monophosphate synthase: MOCS1.
(3) Precursor Z => Molybdopterin. Precursor Z + 2 Thiocarboxy-[sulfur-carrier protein] <=> Molybdopterin + 2 Sulfur-carrier protein (R09395, EC 2.8.1.12). Catalysed by molybdopterin synthase catalytic subunit: MOCS2 (101348271).
(4) Molybdopterin => Adenylated molybdopterin. ATP + Molybdopterin <=> Diphosphate + Adenylated molybdopterin (R09726, EC 2.7.7.75). Catalysed by gephyrin: GPHN (101355504).
(5) Adenylated molybdopterin => Molybdoenzyme molybdenum cofactor. Adenylated molybdopterin + Molybdate <=> Molybdoenzyme molybdenum cofactor + AMP + H2O (R09735, EC 2.10.1.1). Catalysed by gephyrin: GPHN.

## Reaction sequence 3 (genes listed for only part of it)
(1) GTP => Formamidopyrimidine nucleoside triphosphate. Reaction R00428 (GCH1), as in step 1 of reaction sequence 1.
(2) Formamidopyrimidine nucleoside triphosphate => 2,5-Diaminopyrimidine nucleoside triphosphate. Reaction R05046 (GCH1), as in step 2 of reaction sequence 1.
(3) 2,5-Diaminopyrimidine nucleoside triphosphate => 2,5-Diamino-6-(5'-triphosphoryl-3',4'-trihydroxy-2'-oxopentyl)-amino-4-oxopyrimidine. Reaction R05048 (GCH1), as in step 3 of reaction sequence 1.
(4) 2,5-Diamino-6-(5'-triphosphoryl-3',4'-trihydroxy-2'-oxopentyl)-amino-4-oxopyrimidine => 7,8-Dihydroneopterin 3'-triphosphate. Reaction R04639 (GCH1), as in step 4 of reaction sequence 1.
(5) 7,8-Dihydroneopterin 3'-triphosphate => Dihydroneopterin phosphate. Reaction R04638. No gene is listed for this step.
(6) Dihydroneopterin phosphate => 7,8-Dihydroneopterin. Reaction R04621. No gene is listed for this step.
  Alternative to steps 5-6: 7,8-Dihydroneopterin 3'-triphosphate => 7,8-Dihydroneopterin. 7,8-Dihydroneopterin 3'-triphosphate + 3 H2O <=> 7,8-Dihydroneopterin + 3 Orthophosphate (R04620, EC 3.1.3.1). Catalysed by alkaline phosphatase: ALPL (101341911), ALPI (101357935).
(7) 7,8-Dihydroneopterin => 6-(Hydroxymethyl)-7,8-dihydropterin. Reaction R03504. No gene is listed for this step.
(8) 6-(Hydroxymethyl)-7,8-dihydropterin => 6-Hydroxymethyl-7,8-dihydropterin diphosphate. Reaction R03503. No gene is listed for this step.
(9) From the product of step 7: 6-(Hydroxymethyl)-7,8-dihydropterin => Dihydropteroate. Reaction R03066. No gene is listed for this step.
(10) From the product of step 8: 6-Hydroxymethyl-7,8-dihydropterin diphosphate => Dihydropteroate. Reaction R03067. No gene is listed for this step.
(11) Dihydropteroate => Dihydrofolate. ATP + Dihydropteroate + L-Glutamate <=> ADP + Orthophosphate + Dihydrofolate (R02237, EC 6.3.2.17). Catalysed by folylpolyglutamate synthase: FPGS (101347916).
(12) Dihydrofolate <=> Tetrahydrofolate. Tetrahydrofolate + NAD+ <=> Dihydrofolate + NADH + H+ (R00936, EC 1.5.1.3). Catalysed by dihydrofolate reductase: DHFR (101351847). Alternatively: Tetrahydrofolate + NADP+ <=> Dihydrofolate + NADPH + H+ (R00939, EC 1.5.1.3). Catalysed by dihydrofolate reductase: DHFR.

## Further reactions
  7,8-Dihydroneopterin 3'-triphosphate => 6-Carboxy-5,6,7,8-tetrahydropterin. 7,8-Dihydroneopterin 3'-triphosphate + H2O <=> 6-Carboxy-5,6,7,8-tetrahydropterin + Acetaldehyde + Triphosphate (R09959, EC 4.1.2.50). Catalysed by 6-pyruvoyltetrahydropterin/6-carboxytetrahydropterin synthase: PTS.
  Dihydrofolate <=> Folate. Dihydrofolate + NAD+ <=> Folate + NADH + H+ (R02235, EC 1.5.1.3). Catalysed by dihydrofolate reductase: DHFR.
  Folate => Tetrahydrofolate. Tetrahydrofolate + 2 NAD+ <=> Folate + 2 NADH + 2 H+ (R00937, EC 1.5.1.3). Catalysed by dihydrofolate reductase: DHFR.
  Tetrahydrofolate <=> THF-L-glutamate. ATP + Tetrahydrofolate + L-Glutamate <=> ADP + Orthophosphate + THF-L-glutamate (R00942, EC 6.3.2.17). Catalysed by folylpolyglutamate synthase: FPGS.
  Folate => Tetrahydrofolate. Tetrahydrofolate + 2 NADP+ <=> Folate + 2 NADPH + 2 H+ (R00940, EC 1.5.1.3). Catalysed by dihydrofolate reductase: DHFR.
  Dihydrofolate <=> Folate. Dihydrofolate + NADP+ <=> Folate + NADPH + H+ (R02236, EC 1.5.1.3). Catalysed by dihydrofolate reductase: DHFR.
  6-Pyruvoyltetrahydropterin => 6-Lactoyl-5,6,7,8-tetrahydropterin. 6-Lactoyl-5,6,7,8-tetrahydropterin + NADP+ <=> 6-Pyruvoyltetrahydropterin + NADPH + H+ (R04285, EC 1.1.1.184). Catalysed by carbonyl reductase 1: 101361316.
  6-Lactoyl-5,6,7,8-tetrahydropterin => Tetrahydrobiopterin. Tetrahydrobiopterin + NADP+ <=> 6-Lactoyl-5,6,7,8-tetrahydropterin + NADPH + H+ (R01813, EC 1.1.1.153). Catalysed by sepiapterin reductase: SPR.
  Tetrahydrobiopterin => 4a-Hydroxytetrahydrobiopterin. L-Phenylalanine + Tetrahydrobiopterin + Oxygen <=> L-Tyrosine + 4a-Hydroxytetrahydrobiopterin (R07211, EC 1.14.16.1). Catalysed by phenylalanine-4-hydroxylase: PAH (101340897).
  4a-Hydroxytetrahydrobiopterin => Dihydrobiopterin. 4a-Hydroxytetrahydrobiopterin <=> Dihydrobiopterin + H2O (R04734, EC 4.2.1.96). Catalysed by 4a-hydroxytetrahydrobiopterin dehydratase: PCBD2 (101347364).
  Dihydrobiopterin <=> Tetrahydrobiopterin. Dihydrobiopterin + NADH + H+ <=> Tetrahydrobiopterin + NAD+ (R01793, EC 1.5.1.34). Catalysed by dihydropteridine reductase: QDPR (101351487).
  Tetrahydrobiopterin => 4a-Hydroxytetrahydrobiopterin. L-Tyrosine + Tetrahydrobiopterin + Oxygen <=> 3,4-Dihydroxy-L-phenylalanine + 4a-Hydroxytetrahydrobiopterin (R07212, EC 1.14.16.2). Catalysed by tyrosine 3-monooxygenase: TH (101347132).
  Dihydrobiopterin <=> Tetrahydrobiopterin. Dihydrobiopterin + NADPH + H+ <=> Tetrahydrobiopterin + NADP+ (R01794, EC 1.5.1.34). Catalysed by dihydropteridine reductase: QDPR.
  7,8-Dihydrobiopterin => Tetrahydrobiopterin. Tetrahydrobiopterin + NADP+ <=> 7,8-Dihydrobiopterin + NADPH + H+ (R11765, EC 1.5.1.3). Catalysed by dihydrofolate reductase: DHFR.
  Sepiapterin => 7,8-Dihydrobiopterin. 7,8-Dihydrobiopterin + NADP+ <=> Sepiapterin + NADPH + H+ (R02975, EC 1.1.1.153, 1.1.1.184). Catalysed by sepiapterin reductase: SPR; carbonyl reductase 1: 101361316.
  6-Pyruvoyltetrahydropterin => 6-(1'-Hydroxy-2'-oxopropyl)-tetrahydropterin. 6-(1'-Hydroxy-2'-oxopropyl)-tetrahydropterin + NADP+ <=> 6-Pyruvoyltetrahydropterin + NADPH + H+ (R11763, EC 1.1.1.153, 1.1.1.213). Catalysed by sepiapterin reductase: SPR; aldo-keto reductase family 1 member C3: 101342771, 101360332.
  Molybdoenzyme molybdenum cofactor => Thio-molybdenum cofactor. Molybdoenzyme molybdenum cofactor + L-Cysteine + Reduced acceptor + H+ <=> Thio-molybdenum cofactor + L-Alanine + H2O + Acceptor (R11583, EC 2.8.1.9). Catalysed by molybdenum cofactor sulfurtransferase: MOCOS (101346589).
  THF-polyglutamate <=> THF-polyglutamate. ATP + THF-polyglutamate(n) + L-Glutamate <=> ADP + Orthophosphate + THF-polyglutamate(n+1) (R04241, EC 6.3.2.17). Catalysed by folylpolyglutamate synthase: FPGS.
  THF-polyglutamate => Tetrahydrofolate. THF-polyglutamate + (n-1) H2O <=> Tetrahydrofolate + (n-1) L-Glutamate (R04242, EC 3.4.19.9). Catalysed by gamma-glutamyl hydrolase: GGH (101347582).

The pathway described above: Folate biosynthesis - Trichechus manatus latirostris (Florida manatee)
KEGG pathway tmu00790
Class: Metabolism > Metabolism of cofactors and vitamins

## Modules complete in this genome
  Tetrahydrobiopterin biosynthesis, GTP => BH4 (M00842)
  Molybdenum cofactor biosynthesis, GTP => molybdenum cofactor (M00880)
